# Tetracycline biosynthesis - Streptomyces nigra
KEGG pathway snz00253
Organism: Streptomyces nigra (Prokaryotes > Bacteria > Actinomycetota > Streptomyces)
The steps and any description are KEGG's general ones. This genome's genes are matched to them by orthology.
Only part of this genome's gene assignments is listed here.
Class: Metabolism > Metabolism of terpenoids and polyketides

Tetracyclines are aromatic polyketide antibiotics produced by Streptomyces species via type II polyketide synthases (PKSs). Tetracyclines contain a linear tetracyclic skeleton, which is formed from a malonamate starter unit and malonyl-CoA extender units through a common polyketide pathway. This diagram shows biosynthesis of naturally occurring tetracyclines (tetracycline, oxytetracycline and chlortetracycline) via a common intermediate anhydrotetracycline.

Reactions:
Tetracycline => Chlortetracycline. Tetracycline + FADH2 + Cl- + Oxygen + H+ <=> Chlortetracycline + FAD + 2 H2O (R11478, EC 1.14.19.49). Catalysed by tetracycline 7-halogenase / FADH2 O2-dependent halogenase: DC008_13265.
Malonyl-CoA + Malonamoyl-[acyl-carrier protein] => 18-Carbamoyl-3,5,7,9,11,13,15,17-octaoxooctadecanoyl-[acp]. Malonamoyl-[acyl-carrier protein] + 8 Malonyl-CoA <=> 18-Carbamoyl-3,5,7,9,11,13,15,17-octaoxooctadecanoyl-[acp] + 8 CO2 + 8 CoA (R11516, EC 2.3.1.260). Catalysed by minimal PKS ketosynthase (KS/KS alpha): DC008_13180; minimal PKS chain-length factor (CLF/KS beta): DC008_13175.
